Organism: Carica papaya
Source: MapMan bin assignment (PLAZA 5.0)

Genes assigned to this bin (1):
- Cpa.g.sc64.150

MapMan bin: DNA damage response > DNA damage sensing and signalling > DNA damage checkpoint activation > checkpoint activation factor (MEI1)
Identifier: 14.1.3.4
Parent bin: DNA damage response > DNA damage sensing and signalling > DNA damage checkpoint activation
